Arginine and proline metabolism in Paracoccus halophilus JCM 14014
Subsystem of EMBL GEMs Paracoccus halophilus JCM 14014, a genome-scale metabolic model of Paracoccus halophilus JCM 14014. It holds 31 reactions and 31 genes.
The model file names no subsystems; reactions are grouped by the subsystem or pathway that their identifiers have in BiGG, VMH, KEGG or MetaCyc, so a group may be only a fragment of its pathway.

- N2-Acetyl-L-ornithine + H2O -> Acetate + Ornithine in the cytosol. Acetylornithine deacetylase (EC 3.5.1.16), no gene assigned.
- Carbamoyl phosphate + Ornithine <-> L-Citrulline + H+ + Phosphate in the cytosol. Ornithine carbamoyltransferase (EC 2.1.3.3), encoded by WP_036741643.1.
- L-Aspartate + ATP + L-Citrulline -> AMP + N(omega)-(L-Arginino)succinate + H+ + Diphosphate in the cytosol. Argininosuccinate synthase (EC 6.3.4.5), encoded by WP_036740741.1.
- N(omega)-(L-Arginino)succinate <-> L-Arginine + Fumarate in the cytosol. Argininosuccinate lyase (EC 4.3.2.1), encoded by WP_036741600.1.
- L-Arginine + H+ -> Agmatine + CO2 in the cytosol. Arginine decarboxylase (EC 4.1.1.19), encoded by WP_036737807.1.
- Agmatine + H2O -> Putrescine + Urea in the cytosol. Agmatinase (EC 3.5.3.11), encoded by WP_036738559.1.
- 2-Oxoglutarate + Putrescine -> 4-Aminobutanal + L-Glutamate in the cytosol. Putrescine Transaminase (EC 2.6.1.82), no gene assigned.
- 4-Aminobutanal + H2O + NAD+ -> 4-Aminobutanoate + 2 H+ + NADH in the cytosol. Aminobutyraldehyde dehydrogenase (EC 1.2.1.3), encoded by WP_036739620.1 or WP_036742699.1.
- 4-Aminobutanoate + 2-Oxoglutarate -> L-Glutamate + Succinic semialdehyde in the cytosol. 4-aminobutyrate transaminase (EC 2.6.1.19), encoded by WP_036739158.1 or WP_036741645.1.
- Acetyl-CoA + L-Glutamate -> N-Acetyl-L-glutamate + CoA + H+ in the cytosol. N-acetylglutamate synthase (EC 2.3.1.1), encoded by WP_036740984.1.
- N-Acetyl-L-glutamate + ATP -> N-Acetyl-L-glutamyl 5-phosphate + ADP in the cytosol. Acetylglutamate kinase (EC 2.7.2.8), encoded by WP_036742129.1.
- N-Acetyl-L-glutamate 5-semialdehyde + NADP+ + Phosphate <-> N-Acetyl-L-glutamyl 5-phosphate + H+ + NADPH in the cytosol. N-acetyl-g-glutamyl-phosphate reductase (EC 1.2.1.38), no gene assigned.
- N2-Acetyl-L-ornithine + 2-Oxoglutarate <-> N-Acetyl-L-glutamate 5-semialdehyde + L-Glutamate in the cytosol. Acetylornithine transaminase (EC 2.6.1.11), encoded by WP_036741645.1.
- ATP + L-Glutamate -> ADP + L-Glutamate 5-phosphate in the cytosol. Glutamate 5-kinase (EC 2.7.2.11), encoded by WP_036738711.1.
- L-Glutamate 5-phosphate + H+ + NADPH -> L-Glutamate 5-semialdehyde + NADP+ + Phosphate in the cytosol. Glutamate-5-semialdehyde dehydrogenase (EC 1.2.1.41), encoded by WP_036740304.1.
- L-Glutamate 5-semialdehyde -> 1-Pyrroline-5-carboxylate + H+ + H2O in the cytosol. L-glutamate 5-semialdehyde dehydratase (spontaneous), spontaneous (no gene).
- 1-Pyrroline-5-carboxylate + 2 H2O + NAD+ -> L-Glutamate + H+ + NADH in the cytosol. 1-pyrroline-5-carboxylate dehydrogenase (EC 1.5.1.12), encoded by WP_036741474.1.
- 1-Pyrroline-5-carboxylate + 2 H+ + NADPH -> NADP+ + L-Proline in the cytosol. Pyrroline-5-carboxylate reductase (EC 1.5.1.2), encoded by WP_036740560.1.
- FAD + L-Proline -> 1-Pyrroline-5-carboxylate + FADH2 + H+ in the cytosol. Proline dehydrogenase (EC 1.5.99.8), encoded by WP_036741474.1.
- 1-Pyrroline-5-carboxylate + 2 H+ + NADH -> NAD+ + L-Proline in the cytosol. Pyrroline-5-carboxylate reductase(nadh) (EC 1.5.99.8), encoded by WP_036740560.1.
- H2O + NAD+ + Succinic semialdehyde -> 2 H+ + NADH + Succinate in the cytosol. Succinate-semialdehyde dehydrogenase (NAD) (EC 1.2.1.24), encoded by WP_036740812.1 or WP_036744060.1.
- H2O + NADP+ + Succinic semialdehyde -> 2 H+ + NADPH + Succinate in the cytosol. Succinate-semialdehyde dehydrogenase (NADP) (EC 1.2.1.79), encoded by WP_036738032.1 or WP_036740158.1 or WP_036740812.1 or WP_036743719.1.
- L-Arginine + Pyruvate <-> L-Alanine + 2-Oxoarginine in the cytosol. L Arginine pyruvate transaminase (EC 2.6.1.84), encoded by WP_036738784.1.
- H+ + 2-Oxoarginine -> CO2 + 4-Guanidinobutanal in the cytosol. Oxoarginine decarboxylase (EC 4.1.1.75), no gene assigned.
- H2O + NAD+ + 4-Guanidinobutanal -> 2 H+ + NADH + 4 Guanidinobutanoate in the cytosol. 4 Guanidinobutanoate (EC 1.2.1.54), encoded by WP_036743798.1.
- H2O + 4 Guanidinobutanoate -> 4-Aminobutanoate + Urea in the cytosol. 4-Guanidinobutanoate amidinohydrolase (EC 3.5.3.7), no gene assigned.
- Ornithine -> Ammonium + L-Proline in the cytosol. Ornithine cyclodeaminase (EC 4.3.1.12), encoded by WP_036738350.1 or WP_036740828.1 or WP_036741495.1.
- H+ + Ornithine -> CO2 + Putrescine in the cytosol. Ornithine Decarboxylase (EC 4.1.1.17), encoded by WP_036739171.1.
- 2-Oxoglutarate + Ornithine -> L-Glutamate + L-Glutamate 5-semialdehyde in the cytosol. Ornithine transaminase (EC 2.6.1.13), encoded by WP_036741645.1.
- H2O + L-Prolinylglycine -> Glycine + L-Proline in the cytosol. Aminopeptidase (pro-gly), encoded by WP_036738709.1 or WP_036738884.1 or WP_036740021.1.
- 2 ATP + L-Glutamine + H2O + Bicarbonate -> 2 ADP + Carbamoyl phosphate + L-Glutamate + 2 H+ + Phosphate in the cytosol. Carbamoyl-phosphate synthase (glutamine-hydrolysing) (EC 6.3.5.5), encoded by WP_036738218.1 or WP_036738972.1 or (WP_036738218.1 and WP_036738972.1).

Genes: WP_036739158.1, WP_036741645.1, WP_036739620.1, WP_036742699.1, WP_036742129.1, WP_036740984.1, WP_036738559.1, WP_036738709.1, WP_036738884.1, WP_036740021.1, WP_036737807.1, WP_036741600.1, WP_036740741.1, WP_036738784.1, WP_036738218.1, WP_036738972.1, WP_036740304.1, WP_036743798.1, WP_036738711.1, WP_036741643.1, WP_036738350.1, WP_036740828.1, WP_036741495.1, WP_036739171.1, WP_036741474.1, WP_036740560.1, WP_036740812.1, WP_036744060.1, WP_036738032.1, WP_036740158.1, WP_036743719.1